Glycolysis / Gluconeogenesis - Neurospora tetrasperma
KEGG pathway nte00010
Organism: Neurospora tetrasperma (Eukaryotes > Fungi > Ascomycetes > Sordariomycetes)
The steps and any description are KEGG's general ones. This genome's genes are matched to them by orthology.
Class: Metabolism > Carbohydrate metabolism

Glycolysis (Embden-Meyerhof pathway), glucose => pyruvate (module M00001, complete in this genome)
(1) alpha-D-Glucose => alpha-D-Glucose 6-phosphate. ATP + alpha-D-Glucose <=> ADP + alpha-D-Glucose 6-phosphate (R01786, EC 2.7.1.1). Catalysed by hexokinase: NEUTE1DRAFT_119084 (NEUTE1DRAFT119084), NEUTE1DRAFT_126829 (NEUTE1DRAFT126829), NEUTE1DRAFT_87040 (NEUTE1DRAFT87040).
(2) alpha-D-Glucose 6-phosphate <=> D-Fructose 6-phosphate (R13199, EC 5.3.1.9). Catalysed by glucose-6-phosphate isomerase: NEUTE1DRAFT_116602 (NEUTE1DRAFT116602).
(3) D-Fructose 6-phosphate => D-Fructose 1,6-bisphosphate. ATP + D-Fructose 6-phosphate <=> ADP + D-Fructose 1,6-bisphosphate (R00756, EC 2.7.1.11). Catalysed by 6-phosphofructokinase 1: NEUTE1DRAFT_52541 (NEUTE1DRAFT52541).
(4) D-Fructose 1,6-bisphosphate <=> Glycerone phosphate + D-Glyceraldehyde 3-phosphate (R01068, EC 4.1.2.13). Catalysed by fructose-bisphosphate aldolase, class II: NEUTE1DRAFT_116181 (NEUTE1DRAFT116181), NEUTE1DRAFT_121215 (NEUTE1DRAFT121215).
(5) Glycerone phosphate <=> D-Glyceraldehyde 3-phosphate. D-Glyceraldehyde 3-phosphate <=> Glycerone phosphate (R01015, EC 5.3.1.1). Catalysed by triosephosphate isomerase (TIM): NEUTE1DRAFT_117133 (NEUTE1DRAFT117133), NEUTE1DRAFT_136470 (NEUTE1DRAFT136470).
(6) D-Glyceraldehyde 3-phosphate <=> 3-Phospho-D-glyceroyl phosphate. D-Glyceraldehyde 3-phosphate + Orthophosphate + NAD+ <=> 3-Phospho-D-glyceroyl phosphate + NADH + H+ (R01061, EC 1.2.1.12). Catalysed by glyceraldehyde 3-phosphate dehydrogenase (phosphorylating): NEUTE1DRAFT_95191 (NEUTE1DRAFT95191).
(7) 3-Phospho-D-glyceroyl phosphate <=> 3-Phospho-D-glycerate. ATP + 3-Phospho-D-glycerate <=> ADP + 3-Phospho-D-glyceroyl phosphate (R01512, EC 2.7.2.3). Catalysed by phosphoglycerate kinase: NEUTE1DRAFT_116277 (NEUTE1DRAFT116277).
(8) 3-Phospho-D-glycerate <=> 2-Phospho-D-glycerate. 2-Phospho-D-glycerate <=> 3-Phospho-D-glycerate (R01518, EC 5.4.2.12). Catalysed by 2,3-bisphosphoglycerate-independent phosphoglycerate mutase: NEUTE1DRAFT_117878 (NEUTE1DRAFT117878).
(9) 2-Phospho-D-glycerate <=> Phosphoenolpyruvate. 2-Phospho-D-glycerate <=> Phosphoenolpyruvate + H2O (R00658, EC 4.2.1.11). Catalysed by enolase 1/2/3: NEUTE1DRAFT_106176 (NEUTE1DRAFT106176), NEUTE1DRAFT_118734 (NEUTE1DRAFT118734).
(10) Phosphoenolpyruvate => Pyruvate. ATP + Pyruvate <=> ADP + Phosphoenolpyruvate (R00200, EC 2.7.1.40). Catalysed by pyruvate kinase: NEUTE1DRAFT_117768 (NEUTE1DRAFT117768).

Gluconeogenesis, oxaloacetate => fructose-6P (module M00003, complete in this genome)
(1) Oxaloacetate => Phosphoenolpyruvate. ATP + Oxaloacetate <=> ADP + Phosphoenolpyruvate + CO2 (R00341, EC 4.1.1.49). Catalysed by phosphoenolpyruvate carboxykinase (ATP): NEUTE1DRAFT_87654 (NEUTE1DRAFT87654).
(2) Phosphoenolpyruvate <=> 2-Phospho-D-glycerate. Reaction R00658 (NEUTE1DRAFT_106176, NEUTE1DRAFT_118734), as in step 9 of module M00001.
(3) 2-Phospho-D-glycerate <=> 3-Phospho-D-glycerate. Reaction R01518 (NEUTE1DRAFT_117878), as in step 8 of module M00001.
(4) 3-Phospho-D-glycerate <=> 3-Phospho-D-glyceroyl phosphate. Reaction R01512 (NEUTE1DRAFT_116277), as in step 7 of module M00001.
(5) 3-Phospho-D-glyceroyl phosphate <=> D-Glyceraldehyde 3-phosphate. Reaction R01061 (NEUTE1DRAFT_95191), as in step 6 of module M00001.
(6) D-Glyceraldehyde 3-phosphate <=> Glycerone phosphate. Reaction R01015 (NEUTE1DRAFT_117133, NEUTE1DRAFT_136470), as in step 5 of module M00001.
(7) Glycerone phosphate + D-Glyceraldehyde 3-phosphate <=> D-Fructose 1,6-bisphosphate. Reaction R01068 (NEUTE1DRAFT_116181, NEUTE1DRAFT_121215), as in step 4 of module M00001.
(8) D-Fructose 1,6-bisphosphate => D-Fructose 6-phosphate. D-Fructose 1,6-bisphosphate + H2O <=> D-Fructose 6-phosphate + Orthophosphate (R00762, EC 3.1.3.11). Catalysed by fructose-1,6-bisphosphatase I: NEUTE1DRAFT_87200 (NEUTE1DRAFT87200).

Pyruvate oxidation, pyruvate => acetyl-CoA (module M00307, complete in this genome)
(1) Pyruvate + Thiamin diphosphate => 2-(alpha-Hydroxyethyl)thiamine diphosphate. Pyruvate + Thiamin diphosphate <=> 2-(alpha-Hydroxyethyl)thiamine diphosphate + CO2 (R00014, EC 1.2.4.1, 4.1.1.1). Catalysed by pyruvate dehydrogenase E1 component subunit alpha: NEUTE1DRAFT_81182 (NEUTE1DRAFT81182); pyruvate dehydrogenase E1 component subunit beta: NEUTE1DRAFT_92673 (NEUTE1DRAFT92673); pyruvate decarboxylase: NEUTE1DRAFT_117898 (NEUTE1DRAFT117898), NEUTE1DRAFT_123952 (NEUTE1DRAFT123952).
(2) 2-(alpha-Hydroxyethyl)thiamine diphosphate + Enzyme N6-(lipoyl)lysine <=> [Dihydrolipoyllysine-residue acetyltransferase] S-acetyldihydrolipoyllysine + Thiamin diphosphate (R03270, EC 1.2.4.1). Catalysed by pyruvate dehydrogenase E1 component subunit alpha: NEUTE1DRAFT_81182; pyruvate dehydrogenase E1 component subunit beta: NEUTE1DRAFT_92673.
(3) [Dihydrolipoyllysine-residue acetyltransferase] S-acetyldihydrolipoyllysine <=> Acetyl-CoA + Enzyme N6-(dihydrolipoyl)lysine. Acetyl-CoA + Enzyme N6-(dihydrolipoyl)lysine <=> CoA + [Dihydrolipoyllysine-residue acetyltransferase] S-acetyldihydrolipoyllysine (R02569, EC 2.3.1.12). Catalysed by pyruvate dehydrogenase E2 component (dihydrolipoyllysine-residue acetyltransferase): NEUTE1DRAFT_128255 (NEUTE1DRAFT128255).
- Alternative to steps 1-3: Pyruvate => Acetyl-CoA. Pyruvate + CoA + NAD+ <=> Acetyl-CoA + CO2 + NADH + H+ (R00209, EC 1.2.1.104). Catalysed by pyruvate dehydrogenase E1 component subunit alpha: NEUTE1DRAFT_81182; pyruvate dehydrogenase E1 component subunit beta: NEUTE1DRAFT_92673; dihydrolipoyl dehydrogenase: NEUTE1DRAFT_85959 (NEUTE1DRAFT85959); pyruvate dehydrogenase E2 component (dihydrolipoyllysine-residue acetyltransferase): NEUTE1DRAFT_128255.
(4) Enzyme N6-(dihydrolipoyl)lysine <=> Enzyme N6-(lipoyl)lysine. Enzyme N6-(dihydrolipoyl)lysine + NAD+ <=> Enzyme N6-(lipoyl)lysine + NADH + H+ (R07618, EC 1.8.1.4). Catalysed by dihydrolipoyl dehydrogenase: NEUTE1DRAFT_85959.

Further reactions
- alpha-D-Glucose <=> beta-D-Glucose (R01602, EC 5.1.3.3). Catalysed by aldose 1-epimerase: NEUTE1DRAFT_102663 (NEUTE1DRAFT102663), NEUTE1DRAFT_122853 (NEUTE1DRAFT122853), NEUTE1DRAFT_66801 (NEUTE1DRAFT66801).
- beta-D-Glucose => beta-D-Glucose 6-phosphate. ATP + beta-D-Glucose <=> ADP + beta-D-Glucose 6-phosphate (R01600, EC 2.7.1.1). Catalysed by hexokinase: NEUTE1DRAFT_119084, NEUTE1DRAFT_126829, NEUTE1DRAFT_87040.
- alpha-D-Glucose 6-phosphate <=> beta-D-Glucose 6-phosphate (R02739, EC 5.1.3.15, 5.3.1.9). Catalysed by glucose-6-phosphate 1-epimerase: NEUTE1DRAFT_119286 (NEUTE1DRAFT119286); glucose-6-phosphate isomerase: NEUTE1DRAFT_116602.
- alpha-D-Glucose 6-phosphate <=> beta-D-Fructose 6-phosphate (R02740, EC 5.3.1.9). Catalysed by glucose-6-phosphate isomerase: NEUTE1DRAFT_116602.
- Acetate => Acetyl-CoA. ATP + Acetate + CoA <=> AMP + Diphosphate + Acetyl-CoA (R00235, EC 6.2.1.1). Catalysed by acetyl-CoA synthetase: NEUTE1DRAFT_84228 (NEUTE1DRAFT84228).
- 2-(alpha-Hydroxyethyl)thiamine diphosphate => Acetaldehyde. Acetaldehyde + Thiamin diphosphate <=> 2-(alpha-Hydroxyethyl)thiamine diphosphate (R00755, EC 4.1.1.1). Catalysed by pyruvate decarboxylase: NEUTE1DRAFT_117898, NEUTE1DRAFT_123952.
- Acetaldehyde <=> Acetate. Acetaldehyde + NAD+ + H2O <=> Acetate + NADH + H+ (R00710, EC 1.2.1.3). Catalysed by aldehyde dehydrogenase (NAD+): NEUTE1DRAFT_124368 (NEUTE1DRAFT124368), NEUTE1DRAFT_42209 (NEUTE1DRAFT42209), NEUTE1DRAFT_65925 (NEUTE1DRAFT65925).
- (S)-Lactate <=> Pyruvate. (S)-Lactate + NAD+ <=> Pyruvate + NADH + H+ (R00703, EC 1.1.1.27). Catalysed by L-lactate dehydrogenase: NEUTE1DRAFT_71072 (NEUTE1DRAFT71072).
- Ethanol <=> Acetaldehyde. Ethanol + NADP+ <=> Acetaldehyde + NADPH + H+ (R00746, EC 1.1.1.2). Catalysed by alcohol dehydrogenase (NADP+): NEUTE1DRAFT_63362 (NEUTE1DRAFT63362), NEUTE1DRAFT_68571 (NEUTE1DRAFT68571), NEUTE1DRAFT_83201 (NEUTE1DRAFT83201).
- Ethanol <=> Acetaldehyde. Ethanol + NAD+ <=> Acetaldehyde + NADH + H+ (R00754, EC 1.1.1.1). Catalysed by S-(hydroxymethyl)glutathione dehydrogenase / alcohol dehydrogenase: NEUTE1DRAFT_115811 (NEUTE1DRAFT115811); alcohol dehydrogenase, propanol-preferring: NEUTE1DRAFT_52182 (NEUTE1DRAFT52182), NEUTE1DRAFT_95282 (NEUTE1DRAFT95282).
- D-Glucose 1-phosphate <=> alpha-D-Glucose 6-phosphate (R00959, EC 5.4.2.2). Catalysed by phosphoglucomutase: NEUTE1DRAFT_118962 (NEUTE1DRAFT118962).

Modules complete in this genome
- Glycolysis, core module involving three-carbon compounds (M00002)
- Gluconeogenesis, oxaloacetate => fructose-6P (M00003)
- Glycolysis (Embden-Meyerhof pathway), glucose => pyruvate (M00001)
- Pyruvate oxidation, pyruvate => acetyl-CoA (M00307)
